# Dihydrofolate reductase (Dhfr, UniProt Q920D2)

Organism: Rattus norvegicus
EC: 1.5.1.3
Copies in the complex: 2

## Function
Key enzyme in folate metabolism. Contributes to the de novo mitochondrial thymidylate biosynthesis pathway. Catalyzes an essential reaction for de novo glycine and purine synthesis, and for DNA precursor synthesis. Binds its own mRNA (By similarity).

## Reactions catalysed
Tetrahydrofolic acid + NADP <=> Dihydrofolic acid + NADPH
Dihydrofolic acid + NADP <=> Folic acid + NADPH
7,8-Dihydroneopterin + NADPH <= NADP + Tetrahydrobiopterin + Water